One subsystem of 1000568.3 (emmamglass/ProbioticsAndWomensHealth), a genome-scale metabolic model of Megasphaera lornae: 5 reactions and 13 genes.
The model file names no subsystems; reactions are grouped by the subsystem or pathway that their identifiers have in BiGG, VMH, KEGG or MetaCyc, so a group may be only a fragment of its pathway.
The model names genes by KEGG entries, such as meg:DKB62_05565. These are probably homologs, not this organism's own genes.

reaction | equation | compartment | EC | gene rule | PMID
ATP:carbamate phosphotransferase | Carbamate + ATP ⇌ ADP + Carbamoylphosphate | cytosol | 2.7.2.2 | meg:DKB62_05565 or haxi:HAALTHF_04080n or meg:DKB62_05570 | -
reduced ferredoxin:dinitrogen oxidoreductase (ATP-hydrolysing) | N2 + 8 Reducedferredoxin + 16 H2O + 16 ATP ⇌ 8 Oxidizedferredoxin + H2 + 16 ADP + 16 Phosphate + 2 NH3 + 6 H+ | cytosol | 1.18.6.1 | cew:EKH84_05525 or mvn:Mevan_1152 or pdu:PDUR_13300 or meg:DKB62_06315 or sted:SPTER_05300 or meg:DKB62_06280 | -
Hydroxylamine Reductase (Nadh) | Hydroxylamine + NADH + 2 H+ → H2O + NAD + NH3 | cytosol | 1.7.1.10, 1.7.99.1 | bpro:PMF13cell1_00517 or mhw:ACT01_13520 | -
ethylnitronate:oxygen 2-oxidoreductase (nitrite-forming) | Ethylnitronate + O2 + H+ + FMNH2 ⇌ H2O + FMN + Acetaldehyde + Nitrite | cytosol | 1.13.12.16 | med:MELS_0068 | -
ammonium-hydroxide:NADP+ oxidoreductase | Nitrite + 3 NADH + 4 H+ → NH4OH + H2O + 3 NAD | cytosol | 1.7.1.4 | ctyk:CTK_C27930 | -

Genes: meg:DKB62_05565, haxi:HAALTHF_04080n, meg:DKB62_05570, cew:EKH84_05525, mvn:Mevan_1152, pdu:PDUR_13300, meg:DKB62_06315, sted:SPTER_05300, meg:DKB62_06280, bpro:PMF13cell1_00517, mhw:ACT01_13520, ctyk:CTK_C27930, med:MELS_0068

Subsystem: Nitrogen metabolism